Pathway: Aminobenzoate degradation - Thermus thermophilus HB27
KEGG pathway tth00627
Organism: Thermus thermophilus HB27 (Prokaryotes > Bacteria > Deinococcota > Thermus)
Projected from a reference pathway through KEGG orthologs, so not all of it need apply to this organism.
Class: Metabolism > Xenobiotics biodegradation and metabolism

## Reactions
Benzoyl phosphate => Benzoate. Benzoyl phosphate + H2O <=> Benzoate + Orthophosphate (R01421, EC 3.6.1.7). Catalysed by acylphosphatase: TT_C0199.
Links Ferulate and Feruloyl-CoA. Ferulate + CoA + ATP <=> Feruloyl-CoA + Products of ATP breakdown (R05744, EC 6.2.1.34). Catalysed by trans-feruloyl-CoA synthase: TT_C0342.
Phenol => 4-Hydroxybenzoate. 4-Hydroxybenzoate <=> Phenol + CO2 (R01238, EC 4.1.1.61). Catalysed by flavin prenyltransferase: TT_C1553.
